External stimuli response > light > UV-A/blue light > PLP-mediated photoperception > photoreceptor (PLP)
Brassica napus, MapMan bin assignment (PLAZA 5.0)

Identifier: 26.1.2.4.1
Parent bin: External stimuli response > light > UV-A/blue light > PLP-mediated photoperception

Genes assigned to this bin (2):
- A06p43540
- C07p33320
